Streptomycin biosynthesis - Rhodococcus erythropolis CCM2595
KEGG pathway rey00521
Organism: Rhodococcus erythropolis CCM2595 (Prokaryotes > Bacteria > Actinomycetota > Rhodococcus)
The steps and any description are KEGG's general ones. This genome's genes are matched to them by orthology.
Class: Metabolism > Biosynthesis of other secondary metabolites

Streptomycin is an aminocyclitol-aminoglycoside antibiotic produced by Streptomyces griseus. Streptomycin consists of aminocyclitol (streptidine), 6-deoxyhexose (streptose), and N-methyl-L-glucosamine moieties, which are formed by independent biosynthetic pathways. All of the moieties are derived from D-glucose. The streptidine moiety is synthesized via myo-inositol, which is then oxidized at C-1 and transaminated to give scyllo-inosamine. After phosphorylation, the compound is transamidinated by arginine. The same procedure is repeated at the C-3 position. The streptose moiety is made from D-glucose via a dTDP-glucose pathway. The exact biosynthetic route for the N-methyl-L-glucosamine moiety is unknown, though the biosynthetic gene cluster have been proposed.

## dTDP-L-Rha biosynthesis, Glc-1P => dTDP-L-Rha (module M00793, complete in this genome)
1. D-Glucose 1-phosphate => dTDP-glucose. dTTP + D-Glucose 1-phosphate <=> Diphosphate + dTDP-glucose (R02328, EC 2.7.7.24). Catalysed by glucose-1-phosphate thymidylyltransferase: O5Y_01220.
2. dTDP-glucose => dTDP-4-oxo-6-deoxy-D-glucose. dTDP-glucose <=> dTDP-4-oxo-6-deoxy-D-glucose + H2O (R06513, EC 4.2.1.46). Catalysed by dTDP-glucose 4,6-dehydratase: O5Y_01225.
3. dTDP-4-oxo-6-deoxy-D-glucose <=> dTDP-4-dehydro-beta-L-rhamnose (R06514, EC 5.1.3.13). Catalysed by dTDP-4-dehydrorhamnose 3,5-epimerase: O5Y_01215.
4. dTDP-4-dehydro-beta-L-rhamnose => dTDP-L-rhamnose. dTDP-L-rhamnose + NADP+ <=> dTDP-4-dehydro-beta-L-rhamnose + NADPH + H+ (R02777, EC 1.1.1.133). Catalysed by dTDP-4-dehydrorhamnose reductase: O5Y_10255.

## Further reactions
- D-Glucose 1-phosphate <=> D-Glucose 6-phosphate (R08639, EC 5.4.2.2). Catalysed by phosphoglucomutase: O5Y_10880.
- D-Glucose 6-phosphate <=> 1D-myo-Inositol 3-phosphate (R07324, EC 5.5.1.4). Catalysed by myo-inositol-1-phosphate synthase: O5Y_28130.
- 1D-myo-Inositol 3-phosphate => myo-Inositol. 1D-myo-Inositol 3-phosphate + H2O <=> myo-Inositol + Orthophosphate (R01187, EC 3.1.3.25). Catalysed by myo-inositol-1(or 4)-monophosphatase: O5Y_12970, O5Y_15715.
- myo-Inositol => 2,4,6/3,5-Pentahydroxycyclohexanone. myo-Inositol + NAD+ <=> 2,4,6/3,5-Pentahydroxycyclohexanone + NADH + H+ (R01183, EC 1.1.1.18). Catalysed by myo-inositol 2-dehydrogenase / D-chiro-inositol 1-dehydrogenase: O5Y_04225, O5Y_09685, O5Y_09750, O5Y_09765, O5Y_09800.
- D-Glucose => D-Glucose 6-phosphate. ATP + D-Glucose <=> ADP + D-Glucose 6-phosphate (R00299, EC 2.7.1.2). Catalysed by glucokinase: O5Y_04235, O5Y_05000, O5Y_16405.

## Compounds on the reference map, across all species
D-Glucose; D-Glucose 6-phosphate; D-Glucose 1-phosphate; myo-Inositol; Streptomycin; dTDP-4-dehydro-beta-L-rhamnose; 2,4,6/3,5-Pentahydroxycyclohexanone; dTDP-glucose; Streptidine 6-phosphate; Streptomycin 6-phosphate; 1-Amino-1-deoxy-scyllo-inositol; Dihydrostreptomycin 6-phosphate; 1-Amino-1-deoxy-scyllo-inositol 4-phosphate; 1-Guanidino-1-deoxy-scyllo-inositol 4-phosphate; 1D-1-Guanidino-3-amino-1,3-dideoxy-scyllo-inositol; dTDP-L-rhamnose; dTDP-L-dihydrostreptose; 1D-myo-Inositol 3-phosphate; 1-Guanidino-1-deoxy-scyllo-inositol; 1D-1-Guanidino-1-deoxy-3-dehydro-scyllo-inositol; O-(1->4)-alpha-L-Dihydrostreptosyl-streptidine 6-phosphate; NDP-N-methyl-L-glucosamine; N1-Amidinostreptamine 6-phosphate; dTDP-4-oxo-6-deoxy-D-glucose

## Modules complete in this genome
- dTDP-L-Rha biosynthesis, Glc-1P => dTDP-L-Rha (M00793)

## Drugs
- Streptomycin (INN)

## Related pathways
- Polyketide sugar unit biosynthesis
